# Carbon fixation pathways in prokaryotes - Promethearchaeum syntrophicum
KEGG pathway psyt00720
Organism: Promethearchaeum syntrophicum (Prokaryotes > Archaea > Promethearchaeota > Promethearchaeum)
Projected from a reference pathway through KEGG orthologs, so not all of it need apply to this organism.
Class: Metabolism > Energy metabolism

Carbon fixation is an important pathway for autotrophs living in various environments. Plants and cyanobacteria fix CO2 as organic compounds using solar energy mainly by the reductive pentose phosphate cycle (also called Calvin cycle, Calvin-Benson cycle, or Calvin-Benson-Bassham cycle). There are, at least, five additional carbon fixation pathways known to exist in autotrophic bacteria and archaea, which differ in reducing compounds, energy source, and oxygen sensitivity of enzymes. (i) The reductive citric acid cycle (Arnon-Buchanan cycle) is found in microaerophiles and anaerobes, such as green sulfur bacteria. In one complete turn of this cycle, four molecules of CO2 are fixed by the enzymes that are sensitive to oxygen, resulting in the production of one molecule of oxaloacetate, which is itself an intermediate of the cycle. (ii) The reductive acetyl-CoA pathway (Wood-Ljungdahl pathway) is found in strictly anaerobic bacteria and archaea (Proteobacteria, Planctomycetes, Spirochaetes, and Euryarchaeota), some of which are methane-forming. A bifunctional enzyme, carbon monoxide dehydrogenase/acetyl-CoA synthase, catalyzes the reactions from CO2 to CO and from CO2 to a methyl group, and then to generate acetyl-CoA. (iii) The 3-hydroxypropionate bicycle is found in some green non-sulphur bacteria of the family Chloroflexaceae. In one complete turn of this bicycle, three molecules of bicarbonate are converted into one molecule of pyruvate. In addition, this bicycle provides the secondary benefit of useful intermediates for biosynthesis: acetyl-CoA, glyoxylate, and succinyl-CoA. (iv) The hydroxypropionate-hydroxybutyrate cycle is found in aerobic Crenarchaeota, Acidianus, Metallosphaera, and Sulfolobales. Some of the intermediates and the carboxylation reactions are the same as in the 3-hydroxypropionate bicycle. One complete turn of this cycle generates two molecules of acetyl-CoA, one of which is reutilized in the the cycle and the other is removed for cell material biosynthesis. (v) The dicarboxylate-hydroxybutyrate cycle was named after its intermediates: succinate (a kind of dicarboxylate) and hydroxybutyrate. This cycle has been found only in Ignicoccus hospitals, a strictly anaerobic hyperthermophilic archaea. Recent genome study suggests that this cycle may exist in Desulfurococcales (to which Ignicoccus belongs) and Thermoproteales (a taxon close to the origin of archaea). The first half of the cycle, from acetyl-CoA to succinate-CoA, corresponds to the reductive citric acid cycle and the latter half of the cycle, from succinate-CoA to two molecules of acetyl-CoA, corresponds to the hydroxypropionate-hydroxybutyrate cycle.

Reactions
  (R)-Methylmalonyl-CoA <=> Succinyl-CoA (R00833, EC 5.4.99.2). Catalysed by methylmalonyl-CoA mutase, N-terminal domain: DSAG12_02505; methylmalonyl-CoA mutase, C-terminal domain: DSAG12_02504.
  Fumarate <=> (S)-Malate. (S)-Malate <=> Fumarate + H2O (R01082, EC 4.2.1.2). Catalysed by fumarate hydratase subunit alpha: DSAG12_03542; fumarate hydratase subunit beta: DSAG12_03541.
  Crotonoyl-CoA => (S)-3-Hydroxybutanoyl-CoA. (S)-3-Hydroxybutanoyl-CoA <=> Crotonoyl-CoA + H2O (R03026, EC 4.2.1.17). Catalysed by enoyl-CoA hydratase / 3-hydroxyacyl-CoA dehydrogenase: DSAG12_01919.
  (S)-3-Hydroxybutanoyl-CoA => Acetoacetyl-CoA. (S)-3-Hydroxybutanoyl-CoA + NAD+ <=> Acetoacetyl-CoA + NADH + H+ (R01975, EC 1.1.1.35). Catalysed by enoyl-CoA hydratase / 3-hydroxyacyl-CoA dehydrogenase: DSAG12_01919.
  Acetoacetyl-CoA => Acetyl-CoA. 2 Acetyl-CoA <=> CoA + Acetoacetyl-CoA (R00238, EC 2.3.1.9). Catalysed by acetyl-CoA C-acetyltransferase: DSAG12_03908, DSAG12_00079, DSAG12_00436.
  Acetyl-CoA => Pyruvate. 2 Reduced ferredoxin + Acetyl-CoA + CO2 + 2 H+ <=> 2 Oxidized ferredoxin + Pyruvate + CoA (R01196, EC 1.2.7.1, 1.2.7.11). Catalysed by pyruvate ferredoxin oxidoreductase alpha subunit: porA (DSAG12_00809); pyruvate ferredoxin oxidoreductase beta subunit: porB_1 (DSAG12_00252), porB_2 (DSAG12_00458), vorB (DSAG12_00808); pyruvate ferredoxin oxidoreductase delta subunit: porD (DSAG12_00254), vorD_2 (DSAG12_00456); pyruvate ferredoxin oxidoreductase gamma subunit: porC (DSAG12_00455); 2-oxoglutarate/2-oxoacid ferredoxin oxidoreductase subunit alpha: korA_2 (DSAG12_02890), korA_1 (DSAG12_01113); 2-oxoglutarate/2-oxoacid ferredoxin oxidoreductase subunit beta: korB_2 (DSAG12_02891), korB_1 (DSAG12_01112); 2-oxoisovalerate/pyruvate ferredoxin oxidoreductase gamma subunit: porG_2 (DSAG12_00810).
  Pyruvate => Phosphoenolpyruvate. ATP + Pyruvate + H2O <=> AMP + Phosphoenolpyruvate + Orthophosphate (R00199, EC 2.7.9.2). Catalysed by pyruvate, water dikinase: DSAG12_02006.
  Pyruvate => Phosphoenolpyruvate. ATP + Pyruvate + Orthophosphate <=> AMP + Phosphoenolpyruvate + Diphosphate (R00206, EC 2.7.9.1). Catalysed by pyruvate, orthophosphate dikinase: ppsA_2 (DSAG12_03802).
  Succinyl-CoA => 2-Oxoglutarate. 2 Reduced ferredoxin + Succinyl-CoA + CO2 + 2 H+ <=> 2 Oxidized ferredoxin + 2-Oxoglutarate + CoA (R01197, EC 1.2.7.11, 1.2.7.3). Catalysed by 2-oxoglutarate/2-oxoacid ferredoxin oxidoreductase subunit alpha: korA_2, korA_1; 2-oxoglutarate/2-oxoacid ferredoxin oxidoreductase subunit beta: korB_2, korB_1; 2-oxoglutarate ferredoxin oxidoreductase subunit delta: DSAG12_02889; 2-oxoglutarate ferredoxin oxidoreductase subunit gamma: korC (DSAG12_02892).
  2-Oxoglutarate => Isocitrate. Isocitrate + NADP+ <=> 2-Oxoglutarate + CO2 + NADPH + H+ (R00267, EC 1.1.1.42). Catalysed by isocitrate dehydrogenase: DSAG12_02465.
  Isocitrate => cis-Aconitate. Isocitrate <=> cis-Aconitate + H2O (R01900, EC 4.2.1.3). Catalysed by aconitate hydratase: hacA (DSAG12_02468).
  cis-Aconitate => Citrate. Citrate <=> cis-Aconitate + H2O (R01325, EC 4.2.1.3). Catalysed by aconitate hydratase: hacA.
  Citrate => Acetyl-CoA. ATP + Citrate + CoA <=> ADP + Orthophosphate + Acetyl-CoA + Oxaloacetate (R00352, EC 2.3.3.8). Catalysed by ATP citrate (pro-S)-lyase: sucD_2 (DSAG12_02466); ATP-citrate lyase beta-subunit: DSAG12_02467.
  CO2 => CO. CO + H2O + 2 Oxidized ferredoxin <=> CO2 + 2 Reduced ferredoxin + 2 H+ (R07157, EC 1.2.7.4). Catalysed by anaerobic carbon-monoxide dehydrogenase iron sulfur subunit: hmeA (DSAG12_02801).
  Formate + Tetrahydrofolate => 10-Formyltetrahydrofolate. Tetrahydrofolate + Formate + ATP <=> ADP + Orthophosphate + 10-Formyltetrahydrofolate (R00943, EC 6.3.4.3). Catalysed by formate--tetrahydrofolate ligase: fhs (DSAG12_00012).
  10-Formyltetrahydrofolate => 5,10-Methenyltetrahydrofolate. 5,10-Methenyltetrahydrofolate + H2O <=> 10-Formyltetrahydrofolate + H+ (R01655, EC 3.5.4.9). Catalysed by methylenetetrahydrofolate dehydrogenase (NADP+) / methenyltetrahydrofolate cyclohydrolase: folD (DSAG12_03248).
  5,10-Methenyltetrahydrofolate => 5,10-Methylenetetrahydrofolate. 5,10-Methylenetetrahydrofolate + NADP+ <=> 5,10-Methenyltetrahydrofolate + NADPH (R01220, EC 1.5.1.5). Catalysed by methylenetetrahydrofolate dehydrogenase (NADP+) / methenyltetrahydrofolate cyclohydrolase: folD.
  5,10-Methylenetetrahydrofolate => 5-Methyltetrahydrofolate. 5-Methyltetrahydrofolate + NAD+ <=> 5,10-Methylenetetrahydrofolate + NADH + H+ (R07168, EC 1.5.1.54). Catalysed by methylenetetrahydrofolate reductase (NADH): metF (DSAG12_00468).
  Acetate => Acetyl-CoA. ATP + Acetate + CoA <=> AMP + Diphosphate + Acetyl-CoA (R00235, EC 6.2.1.1). Catalysed by acetyl-CoA synthetase: acsA_5 (DSAG12_02681).
